Organism: Jimgerdemannia flammicorona. Proteins placed by automatic annotation (unreviewed entries).

Other members. Genes: BC938DRAFT_482808 (A0A433QDA1)

Pathway: N-glycan degradation (glycan metabolism) in Jimgerdemannia flammicorona.
